# NUDCD3
Organism: Homo sapiens
Evidence: text mining, prediction, high-throughput screens or automatic expansion of pathway diagrams; not curated as such by hand
Identifier: Q8IVD9
Protein name: NudC domain-containing protein 3

Text-mined or predicted regulation:
- Transcription factors without a cited paper, each regulates transcription of NUDCD3: BMAL1, CLOCK [ReMap, DoRothEA confidence D]; CEBPA, CTCF, E2F1, E2F4, EGR1, ESR1, FOS, FOXA1, GATA2, GATA3, HNF4A, MITF, RUNX1, SOX2, SPI1 [PAZAR, DoRothEA confidence D]; ELF1, GABPA, USF1, USF2, YY1 [ENCODE-proximal]; ETS1 [HOCOMOCO, PAZAR, DoRothEA confidence C]